L-glutamate biosynthesis via GLT pathway in Pomacea canaliculata

Class: Amino-acid biosynthesis. Proteins placed by automatic annotation (unreviewed entries).

Sub-pathway: L-glutamate from 2-oxoglutarate and L-glutamine (NAD(+) route)
Step 1 of 1: glutamate synthase (NADH) (EC 1.4.1.14). Genes: C0Q70_11061 (A0A2T7P4Z9)
  2 L-glutamate + NAD(+) = L-glutamine + 2-oxoglutarate + NADH + H(+) [RHEA:13753]
